MapMan bin: Cellular respiration > oxidative phosphorylation > cytochrome c oxidase complex > core components
Species: Malus domestica
Database: MapMan bin assignment (PLAZA 5.0)
Identifier: 2.4.5.1
Parent bin: Cellular respiration > oxidative phosphorylation > cytochrome c oxidase complex
Child terms with annotated genes: Cellular respiration > oxidative phosphorylation > cytochrome c oxidase complex > core components > component COX5b (6); Cellular respiration > oxidative phosphorylation > cytochrome c oxidase complex > core components > component COX5c (4); Cellular respiration > oxidative phosphorylation > cytochrome c oxidase complex > core components > component COX6a (2); Cellular respiration > oxidative phosphorylation > cytochrome c oxidase complex > core components > component COX6b (4)

Cellular respiration > oxidative phosphorylation > cytochrome c oxidase complex > core components > component COX5b (6):
- MD15G1120800
- MD09G1221700
- MD02G1130500
- MD17G1203700
- MD08G1145100
- MD13G1232800

Cellular respiration > oxidative phosphorylation > cytochrome c oxidase complex > core components > component COX5c (4):
MD04G1041800, MD04G1152800, MD00G1179300, MD03G1294600

Cellular respiration > oxidative phosphorylation > cytochrome c oxidase complex > core components > component COX6a (2):
- MD02G1193900
- MD15G1304000

Cellular respiration > oxidative phosphorylation > cytochrome c oxidase complex > core components > component COX6b (4):
MD08G1187700, MD13G1274100, MD15G1373600, MD16G1261200
